Clusters of the STRING functional association network
Organism: Trypanosoma brucei brucei TREU927
Each line gives the genes, then the name.

Tb11.01.8460, Tb11.01.4880, Tb11.01.4270, Tb11.01.2290, Tb10.61.0630, Tb10.26.1070, Tb10.406.0610, Tb10.70.0270, Tb10.70.2210, Tb10.70.7040, Tb09.211.2660, Tb09.211.1655, Tb09.160.4870, Tb09.160.0570, TB927.1.3910, Separase, Tb927.8.6500, Tb927.7.6310, Tb927.7.1590, Tb927.8.6090, Tb927.3.1750, Tb927.7.5770, Tb927.6.700, Tb927.6.2150, Tb927.6.3280, Tb927.4.3420, Tb927.6.5100, Tb927.2.3720, Tb927.6.4440, Tb927.6.4750 -> Anaphase-promoting complex, and Regulation of cell cycle
Tb11.01.8460, Tb11.01.4880, Tb11.01.2290, Tb10.61.0630, Tb10.26.1070, Tb10.406.0610, Tb10.70.0270, Tb10.70.2210, Tb09.211.2660, Tb09.211.1655, Tb09.160.4870, Tb09.160.0570, TB927.1.3910, Tb927.8.6500, Tb927.8.6090, Tb927.3.1750, Tb927.6.700, Tb927.6.2150, Tb927.6.3280, Tb927.2.3720, Tb927.6.4750 -> Anaphase-promoting complex, and Regulation of mitotic metaphase/anaphase transition
Tb10.61.0630, Tb10.26.1070, Tb10.406.0610, Tb10.70.0270, Tb09.211.2660, Tb09.211.1655, Tb09.160.4870, TB927.1.3910, Tb927.8.6500, Tb927.8.6090, Tb927.3.1750, Tb927.6.2150, Tb927.6.3280, Tb927.2.3720, Tb927.6.4750 -> Inactivation of APC/C via direct inhibition of the APC/C complex, and The WD repeat Cdc20/Fizzy family
Tb10.61.0630, Tb10.406.0610, Tb10.70.0270, Tb09.211.2660, Tb09.211.1655, TB927.1.3910, Tb927.8.6090, Tb927.6.2150, Tb927.6.3280, Tb927.2.3720 -> Phosphorylation of the APC/C
Tb09.211.2660, Tb09.211.1655, TB927.1.3910, Tb927.6.2150, Tb927.6.3280 -> Phosphorylation of the APC/C
Tb11.01.4270, Tb10.70.7040, Tb927.7.1590, Tb927.7.5770, Tb927.4.3420, Tb927.6.5100 -> Mixed, incl. Cyclin, and AGC-kinase, C-terminal
Tb11.01.5770, Tb10.6k15.0190, Tb09.211.4130, EB1, Tb927.7.4290, Tb927.8.2890, Tb927.7.3330, Tb927.3.2490, Tb927.6.3090, Tb927.6.2130 -> Mixed, incl. Microtubule plus-end binding, and NudC family
EB1, Tb927.8.2890, Tb927.7.3330, Tb927.3.2490, Tb927.6.3090 -> Microtubule plus-end binding, and Homeobox-like domain superfamily
Tb11.01.5770, Tb10.6k15.0190, Tb09.211.4130, Tb927.7.4290, Tb927.6.2130 -> NudC family, and Basal part of cell
Tb11.01.7350, Tb11.02.4940, Tb11.47.0031, Tb11.03.0430, Tb09.211.2270, Tb927.8.5390, Tb927.7.960, Tb927.3.3920, Tb927.8.2360, Tb927.8.5890, Tb927.8.7220, Tb927.3.5170, Tb927.3.4670, Tb927.6.3110, Tb927.4.3030, Tb927.2.1820, Tb927.2.5230, Tb927.2.2340, Tb927.2.4510, Tb927.6.4220 -> Mixed, incl. Cyclin-dependent protein kinase activity, and ASF1 like histone chaperone
Tb11.01.7350, Tb11.02.4940, Tb11.47.0031, Tb11.03.0430, Tb09.211.2270, Tb927.8.2360, Tb927.3.5170, Tb927.3.4670, Tb927.6.3110, Tb927.4.3030, Tb927.2.2340, Tb927.2.4510 -> Mixed, incl. Cyclin-dependent protein kinase activity, and Phospholipid catabolic process
Tb11.01.7350, Tb11.02.4940, Tb11.03.0430, Tb09.211.2270, Tb927.8.2360, Tb927.3.5170, Tb927.4.3030 -> Uncharacterized
Tb11.47.0031, Tb927.3.4670, Tb927.6.3110, Tb927.2.2340, Tb927.2.4510 -> Cyclin-dependent protein kinase activity
Tb927.8.5390, Tb927.8.5890, Tb927.8.7220, Tb927.2.1820, Tb927.2.5230, Tb927.6.4220 -> Mixed, incl. ASF1 like histone chaperone, and MAP kinase activity
Tb11.01.8820, Tb11.02.2370, Tb11.02.1564, TB927.1.3670, Tb927.3.580, Tb927.2.5280, Tb927.2.6180 -> Mixed, incl. BspA type Leucine rich repeat region, and BNR repeat-like domain
Tb11.01.2730, TB927.1.4400, Tb927.7.4370, Tb927.5.570, Tb927.8.8160, Tb927.4.4180, Tb927.3.2760, Tb927.5.2500, Tb927.4.3120, Tb927.4.3130, Tb927.6.1220 -> Mostly uncharacterized, incl. CH-like domain in sperm protein, and START-like domain superfamily
Tb927.7.4370, Tb927.5.570, Tb927.8.8160, Tb927.3.2760, Tb927.6.1220 -> Uncharacterized
Tb11.01.2730, TB927.1.4400, Tb927.4.4180, Tb927.5.2500, Tb927.4.3120 -> Mixed, incl. START-like domain superfamily
Tb927.2.6080, Tb11.01.6480, Tb11.01.5750, Tb11.01.3770, Tb11.01.2400, Tb11.02.2630, Tb11.02.2560, Tb11.02.1580, Tb11.02.1170, Tb11.53.0001, Tb10.05.0170, Tb10.26.0590, Tb10.26.0940, Tb10.406.0620, Tb10.6k15.0090, Tb10.70.0250, Tb09.211.3730, Tb09.211.3350, Tb09.160.4540, Tb09.160.3410, Tb09.160.0480, TB927.1.1380, Tb927.8.8040, Tb927.7.1920, Tb927.8.4160, Tb927.8.2980, Tb927.3.1170, Tb927.3.1240, Tb927.4.4330, Tb927.7.6810, Tb927.8.7090, Tb927.3.1630, Tb927.8.1710, Tb927.3.4470, Tb927.4.5320, Tb927.3.5160, Tb927.5.2380, Tb927.5.2370, Tb927.4.1870, Tb927.4.3100, Tb927.4.2280, Tb927.2.690, Tb927.2.170, Tb927.2.950, Tb927.4.3630, Tb927.4.3610, Tb927.2.1380, TB927.1.480, TB927.1.370, TB927.1.290 -> Mixed, incl. Cyclin A/B1/B2 associated events during G2/M transition, and Leucine-rich repeat, cysteine-containing subtype
Tb927.2.6080, Tb11.01.6480, Tb11.01.5750, Tb11.01.3770, Tb11.01.2400, Tb11.02.2630, Tb11.02.2560, Tb11.02.1580, Tb11.02.1170, Tb11.53.0001, Tb10.05.0170, Tb10.26.0590, Tb10.26.0940, Tb10.406.0620, Tb10.6k15.0090, Tb10.70.0250, Tb09.211.3730, Tb09.211.3350, Tb09.160.4540, Tb09.160.0480, TB927.1.1380, Tb927.8.8040, Tb927.7.1920, Tb927.8.4160, Tb927.8.2980, Tb927.3.1170, Tb927.3.1240, Tb927.4.4330, Tb927.7.6810, Tb927.8.7090, Tb927.3.1630, Tb927.8.1710, Tb927.3.4470, Tb927.4.5320, Tb927.3.5160, Tb927.5.2380, Tb927.5.2370, Tb927.4.1870, Tb927.4.2280, Tb927.2.170, Tb927.4.3630, Tb927.4.3610, TB927.1.480, TB927.1.370, TB927.1.290 -> Mixed, incl. Cyclin A/B1/B2 associated events during G2/M transition, and Leucine-rich repeat, cysteine-containing subtype
Tb927.2.6080, Tb11.01.6480, Tb11.01.5750, Tb11.01.3770, Tb11.01.2400, Tb11.02.2630, Tb11.02.2560, Tb11.02.1580, Tb11.02.1170, Tb10.05.0170, Tb10.26.0590, Tb10.406.0620, Tb10.6k15.0090, Tb10.70.0250, Tb09.211.3730, Tb09.211.3350, Tb09.160.4540, Tb09.160.0480, TB927.1.1380, Tb927.8.8040, Tb927.8.4160, Tb927.8.2980, Tb927.3.1170, Tb927.3.1240, Tb927.4.4330, Tb927.7.6810, Tb927.8.7090, Tb927.8.1710, Tb927.3.4470, Tb927.4.5320, Tb927.3.5160, Tb927.5.2380, Tb927.5.2370, Tb927.4.1870, Tb927.4.2280, Tb927.4.3630, Tb927.4.3610, TB927.1.480, TB927.1.370, TB927.1.290 -> Mixed, incl. Cyclin A/B1/B2 associated events during G2/M transition, and Magnesium-dependent protein serine/threonine phosphatase complex
Tb927.2.6080, Tb11.01.6480, Tb11.01.5750, Tb11.01.3770, Tb11.01.2400, Tb11.02.2630, Tb11.02.2560, Tb11.02.1170, Tb10.05.0170, Tb10.26.0590, Tb10.406.0620, Tb10.70.0250, Tb09.211.3730, Tb09.211.3350, Tb09.160.4540, Tb09.160.0480, TB927.1.1380, Tb927.8.8040, Tb927.8.4160, Tb927.8.2980, Tb927.3.1170, Tb927.3.1240, Tb927.4.4330, Tb927.7.6810, Tb927.8.7090, Tb927.8.1710, Tb927.3.4470, Tb927.4.5320, Tb927.3.5160, Tb927.5.2380, Tb927.5.2370, Tb927.4.1870, Tb927.4.2280, Tb927.4.3630, Tb927.4.3610 -> Cyclin A/B1/B2 associated events during G2/M transition, and Magnesium-dependent protein serine/threonine phosphatase complex
Tb927.2.6080, Tb11.01.6480, Tb11.01.5750, Tb11.01.3770, Tb11.01.2400, Tb11.02.2630, Tb11.02.2560, Tb10.05.0170, Tb10.26.0590, Tb10.406.0620, Tb10.70.0250, Tb09.211.3730, Tb09.211.3350, Tb09.160.4540, Tb09.160.0480, TB927.1.1380, Tb927.3.1170, Tb927.3.1240, Tb927.4.4330, Tb927.7.6810, Tb927.8.7090, Tb927.8.1710, Tb927.3.4470, Tb927.4.5320, Tb927.3.5160, Tb927.5.2380, Tb927.5.2370, Tb927.4.1870, Tb927.4.3630, Tb927.4.3610 -> Cyclin A/B1/B2 associated events during G2/M transition, and Magnesium-dependent protein serine/threonine phosphatase complex
Tb11.01.6480, Tb11.01.5750, Tb11.01.3770, Tb11.01.2400, Tb11.02.2630, Tb11.02.2560, Tb10.05.0170, Tb10.26.0590, Tb10.406.0620, Tb10.70.0250, Tb09.211.3730, Tb09.211.3350, Tb09.160.4540, Tb09.160.0480, TB927.1.1380, Tb927.3.1170, Tb927.3.1240, Tb927.4.4330, Tb927.7.6810, Tb927.8.7090, Tb927.8.1710, Tb927.3.4470, Tb927.4.5320, Tb927.3.5160, Tb927.4.1870 -> Cyclin A/B1/B2 associated events during G2/M transition, and Magnesium-dependent protein serine/threonine phosphatase complex
Tb11.01.6480, Tb11.01.5750, Tb11.01.2400, Tb11.02.2630, Tb11.02.2560, Tb10.05.0170, Tb10.26.0590, Tb09.211.3730, Tb09.211.3350, Tb09.160.4540, Tb09.160.0480, TB927.1.1380, Tb927.3.1240, Tb927.4.4330, Tb927.7.6810, Tb927.3.4470, Tb927.3.5160, Tb927.4.1870 -> Cyclin A/B1/B2 associated events during G2/M transition
Tb11.01.6480, Tb11.01.5750, Tb11.01.2400, Tb10.26.0590, Tb09.211.3350, Tb09.160.4540, Tb09.160.0480, TB927.1.1380, Tb927.3.1240, Tb927.7.6810, Tb927.3.4470, Tb927.3.5160, Tb927.4.1870 -> Cyclin A/B1/B2 associated events during G2/M transition
Tb10.26.0590, TB927.1.1380, Tb927.3.1240, Tb927.7.6810, Tb927.3.4470 -> Cyclin A/B1/B2 associated events during G2/M transition
Tb11.01.3770, Tb10.406.0620, Tb927.8.7090, Tb927.8.1710, Tb927.4.5320 -> Phosphatase activator activity, and Serine/Threonine protein phosphatase PP2A-like
Tb11.53.0001, Tb10.26.0940, Tb927.7.1920, Tb927.3.1630, Tb927.2.170 -> DNA photolyase, and Leucine-rich repeat, cysteine-containing subtype
Tb11.01.4160, Tb11.02.1280, Tb11.02.1200, Tb11.39.0007, Tb10.70.3100, Tb10.70.7420, Tb927.8.3460, Tb927.5.2920, Tb927.3.5390, Tb927.6.410 -> Mixed, incl. E3 ubiquitin-protein ligase MBR1/2-like, and Subtilase family
Tb11.02.1280, Tb927.8.3460, Tb927.5.2920, Tb927.3.5390, Tb927.6.410 -> Mixed, incl. Subtilase family, and G protein-coupled receptor activity
Tb927.7.5570, Tb927.7.5580, Tb11.01.7760, Tb11.01.6390, Tb11.01.6080, Tb11.01.4990, Tb11.01.4410, Tb11.01.2580, Tb11.02.5810, Tb11.02.5220, Tb11.55.0010, Tb11.03.0435, Tb10.389.0940, Tb10.26.0140, Tb10.70.2260, Tb10.70.6300, Tb09.211.3820, Tb09.160.4020, TB927.1.4520, Tb927.5.3620, Tb927.8.5290, Tb927.7.3470, Tb927.3.720, Tb927.8.2220, Tb927.3.4840, Tb927.4.2460, Tb927.6.2520, Tb927.6.2440, Tb927.6.1430, Tb927.6.1640, Tb927.2.4280 -> Mixed, incl. Protein tyrosine/serine/threonine phosphatase activity, and Ubiquitin specific protease, conserved site
Tb927.7.5570, Tb927.7.5580, Tb11.01.7760, Tb11.01.6080, Tb11.01.4990, Tb11.01.4410, Tb11.02.5810, Tb11.02.5220, Tb11.55.0010, Tb10.70.2260, Tb09.211.3820, Tb09.160.4020, Tb927.5.3620, Tb927.8.5290, Tb927.3.720, Tb927.3.4840, Tb927.4.2460, Tb927.6.2520, Tb927.6.2440, Tb927.6.1430, Tb927.6.1640, Tb927.2.4280 -> Mixed, incl. Protein tyrosine/serine/threonine phosphatase activity, and Ubiquitin specific protease, conserved site
Tb927.7.5570, Tb927.7.5580, Tb11.01.4410, Tb11.02.5220, Tb11.55.0010, Tb10.70.2260, Tb09.211.3820, Tb927.5.3620, Tb927.6.2520, Tb927.6.2440 -> Mixed, incl. Signaling by Hippo, and Dual specificity phosphatase, catalytic domain
Tb927.7.5580, Tb11.55.0010, Tb10.70.2260, Tb09.211.3820, Tb927.6.2440 -> Mixed, incl. Signaling by Hippo, and Positive regulation of protein modification process
Tb11.01.7750, Tb11.01.6870, Tb11.01.3520, Tb11.01.2880, Tb11.01.1850, Tb11.01.0440, Tb11.02.5550, Tb11.02.2490, Tb11.02.2190, Tb11.47.0006, Tb10.389.0370, Tb10.6k15.2920, Tb10.6k15.3330, Tb10.6k15.3780, Tb10.70.2480, Tb10.70.3990, Tb10.70.4700, Tb10.70.5560, Tb09.211.2250, Tb09.211.1800, Tb09.211.1470, Tb09.160.3930, TB927.1.4250, TB927.1.3560, TB927.1.2340, TB927.1.1150, TB927.1.990, Tb927.4.380, Tb927.4.300, Tb927.4.260, Tb927.8.4640, Tb927.8.4580, Tb927.7.6250, Tb927.8.1050, Tb927.8.4510, Tb927.7.3740, Tb927.7.1610, Tb927.3.880, Tb927.5.2950, Tb927.4.1170, Tb927.8.3900, Tb927.4.1280, Tb927.5.2440, Tb927.3.5060, Tb927.3.2310, Tb927.2.5350, Tb927.2.5340, Tb927.6.4610, Tb927.6.4710 -> Mixed, incl. ANK repeat, and Cilium-dependent cell motility
Tb11.01.7760, Tb11.01.6080, Tb11.02.5810, Tb09.160.4020, Tb927.8.5290, Tb927.3.720, Tb927.3.4840, Tb927.6.1430, Tb927.6.1640, Tb927.2.4280 -> Ubiquitin specific protease, conserved site, and Domain with 2 conserved Trp (W) residues
Tb11.01.7760, Tb11.01.6080, Tb09.160.4020, Tb927.3.720, Tb927.3.4840 -> Ubiquitin specific protease, conserved site
Tb11.01.7750, Tb11.01.6870, Tb11.01.3520, Tb11.01.1850, Tb11.02.5550, Tb11.02.2490, Tb11.02.2190, Tb11.47.0006, Tb10.389.0370, Tb10.6k15.2920, Tb10.6k15.3330, Tb10.6k15.3780, Tb10.70.2480, Tb10.70.3990, Tb10.70.4700, Tb10.70.5560, Tb09.211.2250, Tb09.211.1470, Tb09.160.3930, TB927.1.4250, TB927.1.3560, TB927.1.2340, TB927.1.1150, TB927.1.990, Tb927.4.380, Tb927.4.300, Tb927.4.260, Tb927.8.4640, Tb927.8.4580, Tb927.7.6250, Tb927.8.4510, Tb927.7.3740, Tb927.3.880, Tb927.5.2950, Tb927.8.3900, Tb927.4.1280, Tb927.5.2440, Tb927.3.2310, Tb927.2.5350, Tb927.6.4710 -> Mixed, incl. Cilium-dependent cell motility, and Domain with 2 conserved Trp (W) residues
Tb10.389.0940, Tb10.26.0140, Tb10.70.6300, TB927.1.4520, Tb927.8.2220 -> Pumilio, RNA binding domain, and Zinc finger, RING-type, eukaryotic
